Organism: Sequoiadendron giganteum
Source: MapMan bin assignment (PLAZA 5.0)

Subgroup 1 (2):
SEGI_13765 SEGI_35851

Subgroup 2 (8):
SEGI_10611, SEGI_19431, SEGI_29831, SEGI_30473, SEGI_32303, SEGI_34331, SEGI_36667, SEGI_37545

Subgroup 3 (10):
SEGI_03614, SEGI_06819, SEGI_08811, SEGI_15497, SEGI_24041, SEGI_24706, SEGI_29882, SEGI_32438, SEGI_38973, SEGI_40507

Subgroup 4 (1):
SEGI_13232

MapMan bin: Lipid metabolism > lipid degradation > triacylglycerol lipase activities > diacyl-/triacylglycerol lipase activities
Identifier: 5.7.1.2
Parent bin: Lipid metabolism > lipid degradation > triacylglycerol lipase activities
Child terms with annotated genes: Lipid metabolism > lipid degradation > triacylglycerol lipase activities > diacyl-/triacylglycerol lipase activities > lipase (Patatin/SDP) (2); Lipid metabolism > lipid degradation > triacylglycerol lipase activities > diacyl-/triacylglycerol lipase activities > lipase (LIP) (8); Lipid metabolism > lipid degradation > triacylglycerol lipase activities > diacyl-/triacylglycerol lipase activities > lipase (OBL) (10); Lipid metabolism > lipid degradation > triacylglycerol lipase activities > diacyl-/triacylglycerol lipase activities > lipase (ATGL) (1)
